Organism: Nitrincola lacisaponensis. Proteins placed by automatic annotation (unreviewed entries).

Member: molybdopterin synthase (EC 2.8.1.12). Genes: ADINL_2222 (A0A063XY75)
  2 [molybdopterin-synthase sulfur-carrier protein]-C-terminal-Gly-aminoethanethioate + cyclic pyranopterin phosphate + H2O = molybdopterin + 2 [molybdopterin-synthase sulfur-carrier protein]-C-terminal Gly-Gly + 2 H(+) [RHEA:26333]
Member: molybdopterin molybdotransferase (EC 2.10.1.1). Genes: ADINL_2210 (A0A063Y2T5), ADINL_2220 (A0A063Y2U3)
  adenylyl-molybdopterin + molybdate = Mo-molybdopterin + AMP + H(+) [RHEA:35047]
Member: GTP 3',8-cyclase (EC 4.1.99.22). Genes: moaA (ADINL_2223, A0A063Y068)
  GTP + AH2 + S-adenosyl-L-methionine = (8S)-3',8-cyclo-7,8-dihydroguanosine 5'-triphosphate + 5'-deoxyadenosine + L-methionine + A + H(+) [RHEA:49576]
Member: cyclic pyranopterin monophosphate synthase (EC 4.6.1.17). Genes: moaC (ADINL_2221, A0A063Y3L0)
  (8S)-3',8-cyclo-7,8-dihydroguanosine 5'-triphosphate = cyclic pyranopterin phosphate + diphosphate [RHEA:49580]
Other members. Genes: ADINL_2209 (A0A063Y1Q7)

Pathway: molybdopterin biosynthesis (cofactor biosynthesis) in Nitrincola lacisaponensis.
